KBase model GCF_000022045.1: Starch and sucrose metabolism
Organism: Cyanothece sp. PCC 7425
8 reactions and 7 genes.
The model file names no subsystems; reactions are grouped by the subsystem or pathway that their identifiers have in BiGG, VMH, KEGG or MetaCyc, so a group may be only a fragment of its pathway.

reaction | equation | compartment | EC | gene rule | PMID
ATP:alpha-D-glucose-1-phosphate adenylyltransferase | ATP + Glucose-1-phosphate <-> PPi + ADPglucose | cytosol | 2.7.7.27 | CYAN7425_RS22415 | -
cellobiose glucohydrolase | H2O + CELB -> 2 beta-D-Glucose | cytosol | 3.2.1.21 | CYAN7425_RS14030 | -
beta-D-Glucose 1-phosphate 1,6-phosphomutase | beta-D-Glucose 1-phosphate <-> beta-D-Glucose 6-phosphate | cytosol | 5.4.2.6 | CYAN7425_RS15520 and CYAN7425_RS07600 | -
Amylomaltase (maltotriose) | Maltose + Amylotriose <-> D-Glucose + Maltotetraose | cytosol | 2.4.1.25, 2.4.1.8, 3.2.1.20 | CYAN7425_RS04200 | -
Amylomaltase (maltotetraose) | Maltose + Maltotetraose <-> D-Glucose + Maltopentaose | cytosol | 2.4.1.25, 2.4.1.8, 3.2.1.20 | CYAN7425_RS04200 | -
Amylomaltase (maltopentaose) | Maltose + Maltopentaose <-> D-Glucose + Maltohexaose | cytosol | 2.4.1.25, 2.4.1.8, 3.2.1.20 | CYAN7425_RS04200 | -
CTP:alpha-D-glucose-1-phosphate cytidylyltransferase | CTP + Glucose-1-phosphate <-> PPi + CDP-glucose | cytosol | 2.7.7.33 | CYAN7425_RS09670 and CYAN7425_RS24460 | -
cellobiose glucohydrolase | H2O + CELB -> 2 D-Glucose | cytosol | 3.2.1.21, 3.2.1.74 | CYAN7425_RS14030 | -